Acetyl-CoA biosynthesis in Dyadobacter psychrophilus

Class: Metabolic intermediate biosynthesis. Proteins placed by automatic annotation (unreviewed entries).

Sub-pathway: acetyl-CoA from acetate
Step 1 of 2: acetate kinase (EC 2.7.2.1). Genes: ackA (SAMN05660293_02939, A0A1T5FA22)
  acetate + ATP = acetyl phosphate + ADP [RHEA:11352]
Step 2 of 2: phosphate acetyltransferase (EC 2.3.1.8). Genes: SAMN05660293_02940 (A0A1T5FA78)
  acetyl-CoA + phosphate = acetyl phosphate + CoA [RHEA:19521]
